Steroid degradation - Xanthobacter dioxanivorans
KEGG pathway xdi00984
Organism: Xanthobacter dioxanivorans (Prokaryotes > Bacteria > Alphaproteobacteria > Xanthobacter)
Genes are placed on KEGG's reference pathway by orthology. The organism may not use every step.
Class: Metabolism > Xenobiotics biodegradation and metabolism

Reactions:
3-Hydroxy-9,10-secoandrosta-1,3,5(10)-triene-9,17-dione => 3,4-Dihydroxy-9,10-secoandrosta-1,3,5(10)-triene-9,17-dione. 3-Hydroxy-9,10-secoandrosta-1,3,5(10)-triene-9,17-dione + Reduced FMN + Oxygen <=> 3,4-Dihydroxy-9,10-secoandrosta-1,3,5(10)-triene-9,17-dione + FMN + H2O (R09819, EC 1.14.14.12). Catalysed by 3-hydroxy-9,10-secoandrosta-1,3,5(10)-triene-9,17-dione monooxygenase: EZH22_01960.
3-[(3aS,4S,5R,7aS)-5-Hydroxy-7a-methyl-1-oxooctahydro-1H-inden-4-yl]-3-oxopropanoyl-CoA => Acetyl-CoA + (3aS,4S,5R,7aS)-5-Hydroxy-7a-methyl-1-oxooctahydro-1H-indene-4-carboxyl-CoA. 3-[(3aS,4S,5R,7aS)-5-Hydroxy-7a-methyl-1-oxooctahydro-1H-inden-4-yl]-3-oxopropanoyl-CoA + CoA <=> (3aS,4S,5R,7aS)-5-Hydroxy-7a-methyl-1-oxooctahydro-1H-indene-4-carboxyl-CoA + Acetyl-CoA (R13479, EC 2.3.1.16). Catalysed by acetyl-CoA acyltransferase: EZH22_18540.
9-Carboxy-6-methyl-3,7-dioxononanoyl-CoA => Acetyl-CoA + 7-Carboxy-4-methyl-5-oxoheptanoyl-CoA. 9-Carboxy-6-methyl-3,7-dioxononanoyl-CoA + CoA <=> 7-Carboxy-4-methyl-5-oxoheptanoyl-CoA + Acetyl-CoA (R13483, EC 2.3.1.16). Catalysed by acetyl-CoA acyltransferase: EZH22_18540.
(25R)-3-Oxocholest-4-en-26-oyl-CoA <=> (25S)-3-Oxocholest-4-en-26-oyl-CoA (R13462, EC 5.1.99.4). Catalysed by alpha-methylacyl-CoA racemase: EZH22_10320, EZH22_12375, EZH22_18190, EZH22_21865, EZH22_28845, EZH22_28995.
3,24-Dioxocholest-4-en-26-oyl-CoA => Propanoyl-CoA + 3-Oxochol-4-en-24-oyl-CoA. 3,24-Dioxocholest-4-en-26-oyl-CoA + CoA <=> 3-Oxochol-4-en-24-oyl-CoA + Propanoyl-CoA (R13467, EC 2.3.1.16). Catalysed by acetyl-CoA acyltransferase: EZH22_18540.
3,22-Dioxochol-4-en-24-oyl-CoA => Acetyl-CoA + 3-Oxopregnene-20-carboxyl-CoA. 3,22-Dioxochol-4-en-24-oyl-CoA + CoA <=> 3-Oxopregnene-20-carboxyl-CoA + Acetyl-CoA (R13471, EC 2.3.1.16). Catalysed by acetyl-CoA acyltransferase: EZH22_18540.
